Biotin biosynthesis in Cyanobacterium stanieri PCC 7202

Class: Cofactor biosynthesis. Proteins placed by automatic annotation (unreviewed entries).

Sub-pathway: biotin from 7,8-diaminononanoate
Step 1 of 2: dethiobiotin synthase (EC 6.3.3.3). Genes: bioD (Cyast_0856, K9YL50)
  (7R,8S)-7,8-diammoniononanoate + CO2 + ATP = (4R,5S)-dethiobiotin + ADP + phosphate + 3 H(+) [RHEA:15805]
  (7R,8S)-8-amino-7-(carboxyamino)nonanoate + ATP = (4R,5S)-dethiobiotin + ADP + phosphate + H(+) [RHEA:63684]
Step 2 of 2: biotin synthase (EC 2.8.1.6). Genes: bioB (Cyast_1943, K9YLU1)
  (4R,5S)-dethiobiotin + (sulfur carrier)-SH + 2 reduced [2Fe-2S]-[ferredoxin] + 2 S-adenosyl-L-methionine = (sulfur carrier)-H + biotin + 2 5'-deoxyadenosine + 2 L-methionine + 2 oxidized [2Fe-2S]-[ferredoxin] [RHEA:22060]

Not placed at a step:
Member: 8-amino-7-oxononanoate synthase (EC 2.3.1.47). Genes: Cyast_2666 (K9YNZ8)
  6-carboxyhexanoyl-[ACP] + L-alanine + H(+) = (8S)-8-amino-7-oxononanoate + holo-[ACP] + CO2 [RHEA:42288]
Member: 8-amino-7-oxononanoate carboxylating dehydrogenase (EC 2.6.1.121). Genes: bioU (Cyast_1436, K9YLX3)
  (8S)-8-amino-7-oxononanoate + L-lysyl-[protein] + CO2 = (7R,8S)-8-amino-7-(carboxyamino)nonanoate + (S)-2-amino-6-oxohexanoyl-[protein] + 2 H(+) [RHEA:63660]
  N(6)-[(2S,3R)-2-amino-8-carboxyoctan-3-yl]-L-lysyl-[protein] + CO2 + NADP(+) + H2O = (7R,8S)-8-amino-7-(carboxyamino)nonanoate + (S)-2-amino-6-oxohexanoyl-[protein] + NADPH + 3 H(+) [RHEA:63668]
  (8S)-8-amino-7-oxononanoate + L-lysyl-[protein] + NADPH + H(+) = N(6)-[(2S,3R)-2-amino-8-carboxyoctan-3-yl]-L-lysyl-[protein] + NADP(+) + H2O [RHEA:63664]
  N(6)-[(2S,3R)-2-amino-8-carboxyoctan-3-yl]-L-lysyl-[protein] + CO2 + NAD(+) + H2O = (7R,8S)-8-amino-7-(carboxyamino)nonanoate + (S)-2-amino-6-oxohexanoyl-[protein] + NADH + 3 H(+) [RHEA:63676]
  (8S)-8-amino-7-oxononanoate + L-lysyl-[protein] + NADH + H(+) = N(6)-[(2S,3R)-2-amino-8-carboxyoctan-3-yl]-L-lysyl-[protein] + NAD(+) + H2O [RHEA:63672]
